Quorum sensing - Microbacterium paraoxydans
KEGG pathway mpao02024
Organism: Microbacterium paraoxydans (Prokaryotes > Bacteria > Actinomycetota > Microbacterium)
The steps and any description are KEGG's general ones. This genome's genes are matched to them by orthology.
Class: Cellular Processes > Cellular community - prokaryotes

## Genes
IZR02_05850: glycosyltransferase [K12990; EC 2.4.1.-]
IZR02_10360: 3-deoxy-7-phosphoheptulonate synthase class II [K01626; EC 2.5.1.54]
IZR02_06620: chorismate-binding protein [K13063; EC 2.6.1.86]
IZR02_01710: response regulator [K07667]
IZR02_15100: glutamate decarboxylase [K01580; EC 4.1.1.15]
IZR02_03425: ABC transporter substrate-binding protein [K02055]
IZR02_16610: ABC transporter substrate-binding protein [K02055]
IZR02_03415: ABC transporter permease subunit [K02053]
IZR02_16620: ABC transporter permease [K02053]
IZR02_03420: ABC transporter permease subunit [K02054]
IZR02_16615: ABC transporter permease [K02054]
IZR02_03410: ABC transporter ATP-binding protein [K02052]
IZR02_16625: ABC transporter ATP-binding protein [K02052]
IZR02_04070: ABC transporter substrate-binding protein [K01999]
IZR02_04760: ABC transporter substrate-binding protein [K01999]
IZR02_04090: branched-chain amino acid ABC transporter permease [K01997]
IZR02_04755: branched-chain amino acid ABC transporter permease [K01997]
IZR02_04085: branched-chain amino acid ABC transporter permease [K01998]
IZR02_04750: branched-chain amino acid ABC transporter ATP-binding protein/permease [K01995]
IZR02_04080: ABC transporter ATP-binding protein [K01995]
IZR02_04075: ABC transporter ATP-binding protein [K01996]
IZR02_04745: ATP-binding cassette domain-containing protein [K01996]
IZR02_00720: long-chain fatty acid--CoA ligase [K01897; EC 6.2.1.3]
IZR02_07720: AMP-binding protein [K01897; EC 6.2.1.3]
IZR02_10370: long-chain fatty acid--CoA ligase [K01897; EC 6.2.1.3]
IZR02_16155: GTP cyclohydrolase II [K01497; EC 3.5.4.25]
ribD (IZR02_04970): bifunctional diaminohydroxyphosphoribosylaminopyrimidine deaminase/5-amino-6-(5-phosphoribosylamino)uracil reductase RibD [K11752; EC 3.5.4.26, 1.1.1.193]
IZR02_12210: DMT family transporter [K09936]
IZR02_05440: ABC transporter substrate-binding protein [K15580]
IZR02_05445: ABC transporter permease [K15581]
IZR02_05450: ABC transporter permease [K15582]
IZR02_05455: ABC transporter ATP-binding protein [K10823]
IZR02_01060: ABC transporter substrate-binding protein [K02035]
IZR02_01785: ABC transporter substrate-binding protein [K02035]
IZR02_03615: ABC transporter substrate-binding protein [K02035]
IZR02_05400: ABC transporter substrate-binding protein [K02035]
IZR02_06190: ABC transporter substrate-binding protein [K02035]
IZR02_09770: ABC transporter substrate-binding protein [K02035]
IZR02_09815: ABC transporter substrate-binding protein [K02035]
IZR02_11755: ABC transporter substrate-binding protein [K02035]
IZR02_11855: TIGR04028 family ABC transporter substrate-binding protein [K02035]
IZR02_15360: ABC transporter substrate-binding protein [K02035]
IZR02_16480: ABC transporter substrate-binding protein [K02035]
IZR02_01065: ABC transporter permease [K02033]
IZR02_01800: ABC transporter permease [K02033]
IZR02_03620: ABC transporter permease [K02033]
IZR02_04860: ABC transporter permease [K02033]
IZR02_05405: ABC transporter permease [K02033]
IZR02_06185: ABC transporter permease [K02033]
IZR02_09765: ABC transporter permease [K02033]
IZR02_09820: ABC transporter permease [K02033]
IZR02_11750: ABC transporter permease [K02033]
IZR02_11850: ABC transporter permease [K02033]
IZR02_15355: ABC transporter permease [K02033]
IZR02_16305: ABC transporter permease [K02033]
IZR02_16475: ABC transporter permease [K02033]
IZR02_01805: ABC transporter permease [K02034]
IZR02_03625: ABC transporter permease [K02034]
IZR02_05410: ABC transporter permease [K02034]
IZR02_06180: ABC transporter permease [K02034]
IZR02_09760: ABC transporter permease [K02034]
IZR02_09825: ABC transporter permease [K02034]
IZR02_11745: ABC transporter permease [K02034]
IZR02_11845: ABC transporter permease [K02034]
IZR02_15350: ABC transporter permease [K02034]
IZR02_16300: dipeptide/oligopeptide/nickel ABC transporter permease/ATP-binding protein [K02031]
IZR02_16470: ABC transporter permease [K02034]
IZR02_01075: ABC transporter ATP-binding protein [K02031]
IZR02_01790: ABC transporter ATP-binding protein [K02031]
IZR02_03630: ABC transporter ATP-binding protein [K02031]
IZR02_05415: ABC transporter ATP-binding protein [K02031]
IZR02_06175: ABC transporter ATP-binding protein [K02031]
IZR02_09755: ABC transporter ATP-binding protein [K02031]
IZR02_09830: ABC transporter ATP-binding protein [K02031]
IZR02_11740: ABC transporter ATP-binding protein [K02031]
IZR02_11840: ABC transporter ATP-binding protein [K02031]
IZR02_16465: ABC transporter ATP-binding protein [K02031]
IZR02_16295: ABC transporter ATP-binding protein [K02032]
IZR02_16460: ABC transporter ATP-binding protein [K02032]
yidC (IZR02_13520): membrane protein insertase YidC [K03217]
yidC (IZR02_16705): membrane protein insertase YidC [K03217]
secE (IZR02_12770): preprotein translocase subunit SecE [K03073]
secG (IZR02_09970): preprotein translocase subunit SecG [K03075]
secY (IZR02_13060): preprotein translocase subunit SecY [K03076]
IZR02_08485: preprotein translocase subunit YajC [K03210]
secA (IZR02_06015): preprotein translocase subunit SecA [K03070; EC 7.4.2.8]
ftsY (IZR02_07470): signal recognition particle-docking protein FtsY [K03110]
ffh (IZR02_07495): signal recognition particle protein [K03106; EC 3.6.5.4]
